Organism: Salvia hispanica

Inferred computationally, by protein orthology, from the curated rice pathway; names of forms and residue numbers follow that pathway's proteins.

Steps:

1. ent-isokaurene biosynthesis
Reaction: ent-copalyl diphosphate -> diphosphate + ent-isokaurene
Location: plastid stroma
Catalyst: g25891, ent-isokaurene synthase activity
Where:
  ent-copalyl diphosphate = 5beta,9alpha,10alpha-labda-8(20),13-dien-15-yl diphosphate

Members (1): g25891

Pathway: Oryzalide A biosynthesis
Plant Reactome R-SHI-9610720; GO: diterpene phytoalexin biosynthetic process (GO:0051502)

Part of: Secondary metabolism